Ribosome 50S subunit in Pleurocapsa PCC 7327

Genome GCF_000317025.1 (Cyanobacteriota); 32 of 33 orthologous groups present.

- RplA, Ribosomal protein L1 (COG0081): PLE7327_RS05230 (WP_015142820.1, 237 aa)
- RplB, Ribosomal protein L2 (COG0090): PLE7327_RS16755 (WP_015144986.1, 277 aa)
- RplC, Ribosomal protein L3 (COG0087): PLE7327_RS16740 (WP_015144983.1, 212 aa)
- RplD, Ribosomal protein L4 (COG0088): PLE7327_RS16745 (WP_254658008.1, 220 aa)
- RplE, Ribosomal protein L5 (COG0094): PLE7327_RS16800 (WP_015144995.1, 179 aa)
- RplF, Ribosomal protein L6P/L9E (COG0097): PLE7327_RS16810 (WP_015144997.1, 179 aa)
- RplI, Ribosomal protein L9 (COG0359): PLE7327_RS04855 (WP_015142747.1, 152 aa)
- RplJ, Ribosomal protein L10 (COG0244): PLE7327_RS05235 (WP_015142821.1, 179 aa)
- RplK, Ribosomal protein L11 (COG0080): PLE7327_RS05225 (WP_015142819.1, 141 aa)
- RplL, Ribosomal protein L7/L12 (COG0222): PLE7327_RS05240 (WP_015142822.1, 130 aa)
- RplM, Ribosomal protein L13 (COG0102): PLE7327_RS16870 (WP_015145010.1, 152 aa)
- RplN, Ribosomal protein L14 (COG0093): PLE7327_RS16790 (WP_015144993.1, 122 aa)
- RplO, Ribosomal protein L15 (COG0200): PLE7327_RS16825 (WP_015145000.1, 149 aa)
- RplP, Ribosomal protein L16/L10AE (COG0197): PLE7327_RS16775 (WP_015144990.1, 139 aa)
- RplQ, Ribosomal protein L17 (COG0203): PLE7327_RS16860 (WP_015145008.1, 116 aa)
- RplR, Ribosomal protein L18 (COG0256): PLE7327_RS16815 (WP_015144998.1, 120 aa)
- RplS, Ribosomal protein L19 (COG0335): PLE7327_RS05205 (WP_015142816.1, 120 aa)
- RplT, Ribosomal protein L20 (COG0292): PLE7327_RS07515 (WP_015143256.1, 116 aa)
- RplU, Ribosomal protein L21 (COG0261): PLE7327_RS00905 (WP_015141969.1, 144 aa)
- RplV, Ribosomal protein L22 (COG0091): PLE7327_RS16765 (WP_015144988.1, 118 aa)
- RplW, Ribosomal protein L23 (COG0089): PLE7327_RS16750 (WP_015144985.1, 100 aa)
- RplX, Ribosomal protein L24 (COG0198): PLE7327_RS16795 (WP_186005399.1, 103 aa)
- RplY, Ribosomal protein L25 (general stress protein Ctc) (COG1825): PLE7327_RS19675 (WP_015145524.1, 201 aa)
- RpmA, Ribosomal protein L27 (COG0211): PLE7327_RS00910 (WP_015141970.1, 91 aa)
- RpmB, Ribosomal protein L28 (COG0227): PLE7327_RS09165 (WP_015143568.1, 78 aa)
- RpmC, Ribosomal protein L29 (COG0255): PLE7327_RS16780 (WP_015144991.1, 100 aa)
- RpmE, Ribosomal protein L31 (COG0254): PLE7327_RS16880 (WP_015145012.1, 83 aa)
- RpmF, Ribosomal protein L32 (COG0333): PLE7327_RS04845 (WP_015142745.1, 58 aa)
- RpmG, Ribosomal protein L33 (COG0267): PLE7327_RS23790 (WP_015145813.1, 64 aa)
- RpmH, Ribosomal protein L34 (COG0230): PLE7327_RS23165 (WP_015142969.1, 45 aa)
- RpmI, Ribosomal protein L35 (COG0291): PLE7327_RS07510 (WP_015143255.1, 67 aa)
- RpmJ, Ribosomal protein L36 (COG0257): PLE7327_RS23590 (WP_015145004.1, 37 aa)
Not found in this genome: RpmD (COG1841)
